One subsystem of EMBL GEMs Streptomyces davawensis JCM 4913, a genome-scale metabolic model of Streptomyces davawensis JCM 4913: 5 reactions and 4 genes.
The model file names no subsystems; reactions are grouped by the subsystem or pathway that their identifiers have in BiGG, VMH, KEGG or MetaCyc, so a group may be only a fragment of its pathway.

reaction | equation | compartment | EC | gene rule | PMID
Glyoxalate carboligase | 2 Glyoxylate + H+ => 2-Hydroxy-3-oxopropanoate + CO2 | cytosol | 4.1.1.47 | WP_015656880.1 | -
Glycerate kinase | ATP + (R)-Glycerate => 3-Phospho-D-glycerate + ADP + H+ | cytosol | 2.7.1.31 | WP_015656734.1 | -
Glycolate dehydrogenase (NAD) | Glyoxylate + H+ + NADH => Glycolate + NAD+ | cytosol | 1.1.1.79 | WP_015657656.1 or WP_015662799.1 | -
Glycolate dehydrogenase (NADP) | Glyoxylate + H+ + NADPH => Glycolate + NADP+ | cytosol | 1.1.1.79 | WP_015657656.1 | -
OXACOAL | ATP + CoA + Oxalate => AMP + Oxalyl-CoA + Diphosphate | cytosol | 6.2.1.8 | - | -

Subsystem: Glyoxylate Metabolism